Protoporphyrin-IX biosynthesis in Idiomarina seosinensis

Class: Porphyrin-containing compound metabolism. Proteins placed by automatic annotation (unreviewed entries).

Sub-pathway: 5-aminolevulinate from L-glutamyl-tRNA(Glu)
Step 1 of 2: glutamyl-tRNA reductase (EC 1.2.1.70). Genes: hemA (CWI81_01790, A0A432ZIY8)
  (S)-4-amino-5-oxopentanoate + tRNA(Glu) + NADP(+) = L-glutamyl-tRNA(Glu) + NADPH + H(+) [RHEA:12344]
Step 2 of 2: glutamate-1-semialdehyde 2,1-aminomutase (EC 5.4.3.8). Genes: hemL (CWI81_09355, A0A432ZB91)
  (S)-4-amino-5-oxopentanoate = 5-aminolevulinate [RHEA:14265]

Sub-pathway: coproporphyrinogen-III from 5-aminolevulinate
Step 1 of 4: porphobilinogen synthase (EC 4.2.1.24). Genes: CWI81_11790 (A0A432Z709)
  2 5-aminolevulinate = porphobilinogen + 2 H2O + H(+) [RHEA:24064]
Step 2 of 4: hydroxymethylbilane synthase (EC 2.5.1.61). Genes: hemC (CWI81_10995, A0A432Z6J9)
  4 porphobilinogen + H2O = hydroxymethylbilane + 4 NH4(+) [RHEA:13185]
Step 3 of 4: uroporphyrinogen-III synthase (EC 4.2.1.75). Genes: CWI81_10990 (A0A432Z6M8)
  hydroxymethylbilane = uroporphyrinogen III + H2O [RHEA:18965]
Step 4 of 4: uroporphyrinogen decarboxylase (EC 4.1.1.37). Genes: hemE (CWI81_12025, A0A432Z761)
  uroporphyrinogen III + 4 H(+) = coproporphyrinogen III + 4 CO2 [RHEA:19865]

Sub-pathway: protoporphyrinogen-IX from coproporphyrinogen-III (AdoMet route)
Step 1 of 1: coproporphyrinogen dehydrogenase (EC 1.3.98.3). Genes: hemN (CWI81_08215, A0A432ZDX7)
  coproporphyrinogen III + 2 S-adenosyl-L-methionine = protoporphyrinogen IX + 2 5'-deoxyadenosine + 2 L-methionine + 2 CO2 [RHEA:15425]

Sub-pathway: protoporphyrinogen-IX from coproporphyrinogen-III (O2 route)
Step 1 of 1: coproporphyrinogen oxidase (EC 1.3.3.3). Genes: hemF (CWI81_08830, A0A432ZFT4)
  coproporphyrinogen III + O2 + 2 H(+) = protoporphyrinogen IX + 2 CO2 + 2 H2O [RHEA:18257]

Sub-pathway: protoporphyrin-IX from protoporphyrinogen-IX
Step 1 of 1. Genes: CWI81_09365 (A0A432ZB41)
  protoporphyrinogen IX + 3 A = protoporphyrin IX + 3 AH2 [RHEA:62000]
